Chromatin organisation > post-translational histone modification > histone deacetylation > HD1 histone deacetylase family > class-I histone deacetylase activities > HDA9-PWR deacetylation complex
Spirodela polyrhiza, MapMan bin assignment (PLAZA 5.0)

Identifier: 12.3.2.1.1.1
Parent bin: Chromatin organisation > post-translational histone modification > histone deacetylation > HD1 histone deacetylase family > class-I histone deacetylase activities
Child terms with annotated genes: Chromatin organisation > post-translational histone modification > histone deacetylation > HD1 histone deacetylase family > class-I histone deacetylase activities > HDA9-PWR deacetylation complex > deacetylase component HDA9 (1); Chromatin organisation > post-translational histone modification > histone deacetylation > HD1 histone deacetylase family > class-I histone deacetylase activities > HDA9-PWR deacetylation complex > component PWR (2); Chromatin organisation > post-translational histone modification > histone deacetylation > HD1 histone deacetylase family > class-I histone deacetylase activities > HDA9-PWR deacetylation complex > component HOS15 (2)

Chromatin organisation > post-translational histone modification > histone deacetylation > HD1 histone deacetylase family > class-I histone deacetylase activities > HDA9-PWR deacetylation complex > deacetylase component HDA9 (1):
Spipo0G0007800

Chromatin organisation > post-translational histone modification > histone deacetylation > HD1 histone deacetylase family > class-I histone deacetylase activities > HDA9-PWR deacetylation complex > component PWR (2):
- Spipo6G0066300
- Spipo23G0034500

Chromatin organisation > post-translational histone modification > histone deacetylation > HD1 histone deacetylase family > class-I histone deacetylase activities > HDA9-PWR deacetylation complex > component HOS15 (2):
- Spipo24G0007800
- Spipo9G0019100
